# Chloroalkane and chloroalkene degradation - Paenibacillus dendritiformis
KEGG pathway pdy00625
Organism: Paenibacillus dendritiformis (Prokaryotes > Bacteria > Bacilli > Paenibacillus)
Derived from the reference map by orthology, which does not show that the pathway is active here.
Only part of this genome's gene assignments is listed here.
Class: Metabolism > Xenobiotics biodegradation and metabolism

[Reactions]
- Chloroacetaldehyde => Chloroacetic acid. Chloroacetaldehyde + NAD+ + H2O <=> Chloroacetic acid + NADH + H+ (R05286, EC 1.2.1.3). Catalysed by aldehyde dehydrogenase (NAD+): QJQ58_08105, QJQ58_15405.
- trans-3-Chloro-2-propene-1-ol => trans-3-Chloroallyl aldehyde. trans-3-Chloro-2-propene-1-ol + NAD+ <=> trans-3-Chloroallyl aldehyde + NADH + H+ (R05233, EC 1.1.1.1). Catalysed by S-(hydroxymethyl)glutathione dehydrogenase / alcohol dehydrogenase: QJQ58_10270; acetaldehyde dehydrogenase / alcohol dehydrogenase: adhE (QJQ58_03195).
- trans-3-Chloroallyl aldehyde => trans-3-Chloroacrylic acid. trans-3-Chloroallyl aldehyde + H2O <=> trans-3-Chloroacrylic acid + 2 H+ (R05237, EC 1.2.1.3). Catalysed by aldehyde dehydrogenase (NAD+): QJQ58_08105, QJQ58_15405.
- cis-3-Chloro-2-propene-1-ol => cis-3-Chloroallyl aldehyde. cis-3-Chloro-2-propene-1-ol + NAD+ <=> cis-3-Chloroallyl aldehyde + NADH + H+ (R05234, EC 1.1.1.1). Catalysed by S-(hydroxymethyl)glutathione dehydrogenase / alcohol dehydrogenase: QJQ58_10270; acetaldehyde dehydrogenase / alcohol dehydrogenase: adhE.
- cis-3-Chloroallyl aldehyde => cis-3-Chloroacrylic acid. cis-3-Chloroallyl aldehyde + H2O <=> cis-3-Chloroacrylic acid + 2 H+ (R05238, EC 1.2.1.3). Catalysed by aldehyde dehydrogenase (NAD+): QJQ58_08105, QJQ58_15405.
